Thiamine diphosphate biosynthesis in Dysgonomonas gadei ATCC BAA-286

Class: Cofactor biosynthesis. Proteins placed by automatic annotation (unreviewed entries).

Sub-pathway: 4-methyl-5-(2-phosphoethyl)-thiazole from 5-(2-hydroxyethyl)-4-methylthiazole
Step 1 of 1: hydroxyethylthiazole kinase (EC 2.7.1.50). Genes: thiM (HMPREF9455_02639, F5IZX2)
  5-(2-hydroxyethyl)-4-methylthiazole + ATP = 4-methyl-5-(2-phosphooxyethyl)-thiazole + ADP + H(+) [RHEA:24212]

Sub-pathway: thiamine phosphate from 4-amino-2-methyl-5-diphosphomethylpyrimidine and 4-methyl-5-(2-phosphoethyl)-thiazole
Step 1 of 1: thiamine phosphate synthase (EC 2.5.1.3). Genes: thiE (HMPREF9455_02638, F5IZX1)
  2-[(2R,5Z)-2-carboxy-4-methylthiazol-5(2H)-ylidene]ethyl phosphate + 4-amino-2-methyl-5-(diphosphooxymethyl)pyrimidine + 2 H(+) = thiamine phosphate + CO2 + diphosphate [RHEA:47844]
  2-(2-carboxy-4-methylthiazol-5-yl)ethyl phosphate + 4-amino-2-methyl-5-(diphosphooxymethyl)pyrimidine + 2 H(+) = thiamine phosphate + CO2 + diphosphate [RHEA:47848]
  4-methyl-5-(2-phosphooxyethyl)-thiazole + 4-amino-2-methyl-5-(diphosphooxymethyl)pyrimidine + H(+) = thiamine phosphate + diphosphate [RHEA:22328]

Sub-pathway: thiamine diphosphate from thiamine phosphate
Step 1 of 1: thiamine-phosphate kinase (EC 2.7.4.16). Genes: thiL (HMPREF9455_03140, F5J1C3)
  thiamine phosphate + ATP = thiamine diphosphate + ADP [RHEA:15913]

Not placed at a step:
Member: aminopyrimidine aminohydrolase (EC 3.5.99.2). Genes: HMPREF9455_02637 (F5IZX0)
  4-amino-5-aminomethyl-2-methylpyrimidine + H2O = 4-amino-5-hydroxymethyl-2-methylpyrimidine + NH4(+) [RHEA:31799]
  thiamine + H2O = 5-(2-hydroxyethyl)-4-methylthiazole + 4-amino-5-hydroxymethyl-2-methylpyrimidine + H(+) [RHEA:17509]
